UDP-N-acetyl-alpha-D-glucosamine biosynthesis in Glaciimonas immobilis

Class: Nucleotide-sugar biosynthesis. Proteins placed by automatic annotation (unreviewed entries).

Sub-pathway: UDP-N-acetyl-alpha-D-glucosamine from N-acetyl-alpha-D-glucosamine 1-phosphate
Step 1 of 1: UDP-N-acetylglucosamine diphosphorylase (EC 2.7.7.23); glucosamine-1-phosphate N-acetyltransferase (EC 2.3.1.157). Genes: glmU (HNR39_004296, A0A840RYW9)
  N-acetyl-alpha-D-glucosamine 1-phosphate + UTP + H(+) = UDP-N-acetyl-alpha-D-glucosamine + diphosphate [RHEA:13509]
  alpha-D-glucosamine 1-phosphate + acetyl-CoA = N-acetyl-alpha-D-glucosamine 1-phosphate + CoA + H(+) [RHEA:13725]
